Organism: Allomyces macrogynus ATCC 38327. Proteins placed by automatic annotation (unreviewed entries).

Sub-pathway: L-serine from 3-phospho-D-glycerate
Step 2 of 3: phosphoserine transaminase (EC 2.6.1.52). Genes: AMAG_04567 (A0A0L0S5R7), AMAG_15755 (A0A0L0T9X4)
  O-phospho-L-serine + 2-oxoglutarate = 3-phosphooxypyruvate + L-glutamate [RHEA:14329]

Not placed at a step:
Other members. Genes: AMAG_01249 (A0A0L0RZ58), AMAG_05439 (A0A0L0SBT4)

Pathway: L-serine biosynthesis (amino-acid biosynthesis) in Allomyces macrogynus ATCC 38327.
